Organism: Caulobacter endophyticus. Proteins placed by automatic annotation (unreviewed entries).

Member: molybdopterin synthase (EC 2.8.1.12). Genes: DDF67_16815 (A0A2T9JQ68)
  2 [molybdopterin-synthase sulfur-carrier protein]-C-terminal-Gly-aminoethanethioate + cyclic pyranopterin phosphate + H2O = molybdopterin + 2 [molybdopterin-synthase sulfur-carrier protein]-C-terminal Gly-Gly + 2 H(+) [RHEA:26333]
Member: molybdopterin molybdotransferase (EC 2.10.1.1). Genes: DDF67_20445 (A0A2T9JIY4)
  adenylyl-molybdopterin + molybdate = Mo-molybdopterin + AMP + H(+) [RHEA:35047]
Member: GTP 3',8-cyclase (EC 4.1.99.22). Genes: moaA (DDF67_16825, A0A2T9JQ80)
  GTP + AH2 + S-adenosyl-L-methionine = (8S)-3',8-cyclo-7,8-dihydroguanosine 5'-triphosphate + 5'-deoxyadenosine + L-methionine + A + H(+) [RHEA:49576]
Member: cyclic pyranopterin monophosphate synthase (EC 4.6.1.17). Genes: moaC (DDF67_16805, A0A2T9JQ97)
  (8S)-3',8-cyclo-7,8-dihydroguanosine 5'-triphosphate = cyclic pyranopterin phosphate + diphosphate [RHEA:49580]
Other members. Genes: moaB (DDF67_16810, A0A2T9JQ79)

Pathway: molybdopterin biosynthesis (cofactor biosynthesis) in Caulobacter endophyticus.
